# Cell cycle organisation > DNA replication > preinitiation > origin recognition complex > component ORC5

Organism: Oryza sativa ssp. japonica
Source: MapMan bin assignment (PLAZA 5.0)

Genes assigned to this bin (1):
- LOC4334180 (origin of replication complex subunit 1-like)

Identifier: 13.2.1.1.5
Parent bin: Cell cycle organisation > DNA replication > preinitiation > origin recognition complex
